AGORA2 Fusobacterium necrophorum subsp funduliforme Fnf 1007, a genome-scale metabolic model of Fusobacterium necrophorum subsp funduliforme Fnf 1007: subsystems with one or two reactions

- (Hydroxymethylphenyl)succinyl-CoA + NAD+ <=> Benzoylsuccinyl-CoA + H+ + NADH in the cytosol. (3S)-3-Hydroxyacyl-CoA:NAD+ oxidoreductase, encoded by HMPREF1127_RS08175.
- 4-Methylmuconolactone <=> 3-Methylmuconolactone in the cytosol. 4-Carboxymethyl-4-methylbut-2-en-1,4-olide methylmutase, encoded by WP_005962625.1.
Subsystem: Toluene degradation

- 3-hydroxypropanoyl-CoA(4-) <=> H2O + acryloyl-CoA(4-) in the cytosol. 3-Hydroxypropionyl-CoA hydro-lyase, encoded by WP_005963477.1 or WP_005960596.1 or WP_005963708.1 or WP_005954850.1.
- 3-hydroxypropanoyl-CoA(4-) + ADP + phosphate <=> 3-hydroxypropionate + ATP + CoA in the cytosol. 3-Hydroxypropionyl-CoA Synthatase, encoded by HMPREF1127_RS02740.
Subsystem: Carbon fixation pathways in prokaryotes

- 4-hydroxybenzoate + H+ <=> CO2 + Phenol in the cytosol. 4 hydroxybenzoate carboxy lyase phenol forming, encoded by HMPREF1127_RS05175 or WP_005961429.1.
- Dihydrophloroglucinol + H2O <=> 3-Hydroxy-5-oxohexanoate + H+ in the cytosol. Dihydrophloroglucinol hydrolase, encoded by HMPREF1127_RS07810.
Subsystem: Aminobenzoate degradation

- Apigenin 7-O-beta-D-glucoside + UDP-apiose <=> Apigenin 7-O-[beta-D-apiosyl-(1->2)-beta-D-glucoside] + H+ + UDP in the cytosol. UDP-apiose:apigenin 7-O-beta-D-glucoside 2-O-beta-D-apiofuranosyltransferase, encoded by HMPREF1127_RS05980.
Subsystem: Plant polysaccharide degradation

- Biuret + H2O <=> Allophanate + Ammonium in the cytosol. biuret amidohydrolase, encoded by HMPREF1127_RS06885 or WP_005962993.1.
- Biuret + H2O + H+ <=> CO2 + Ammonium + Urea in the cytosol. Biuret amidohydrolase, encoded by WP_005962993.1 or HMPREF1127_RS06885.
Subsystem: Atrazine degradation

- (3S)-Citryl-CoA <=> Acetyl-CoA + H+ + Oxaloacetate in the cytosol. (3S)-citryl-CoA oxaloacetate-lyase (acetyl-CoA-forming), encoded by HMPREF1127_RS09575.
Subsystem: C5-branched dibasic acid metabolism

- 25(S)-trihydroxycoprostanoyl-CoA + NAD+ <=> 3a,7a-Dihydroxy-5b-24-oxocholestanoyl-CoA + H+ + NADH in the cytosol. 3alpha,7alpha,24-trihydroxy-5beta-cholestanoyl-CoA oxidoreductase (NAD), encoded by HMPREF1127_RS08175.
Subsystem: Steroid metabolism

- 4-Carboxy-2-hydroxymuconate semialdehyde + H2O <=> 4-Carboxy-2-oxo-4-pentenoate + Formate + H+ in the cytosol. 4-Carboxy-2-hydroxymuconate semialdehyde Hydrolase, encoded by HMPREF1127_RS07810.
- 5-Oxo-4,5-dihydrofuran-2-acetate + H2O => 3-Oxoadipate + H+ in the cytosol. 3-oxoadipate enol-lactone hydrolase (EC 3.1.1.24), encoded by HMPREF1127_RS08630.
Subsystem: Benzoate degradation

- 2,6-Dihydroxypseudooxynicotine + H2O <=> 2,6-Dihydroxypyridine + 4-Methylaminobutyrate + H+ in the cytosol. 2,6-dihydroxypseudooxynicotine hydrolase, encoded by HMPREF1127_RS07810.
Subsystem: Nicotine degradation

- alpha,beta-Dihydroxyethyl-ThDP + formaldehyde <=> glycerone + H+ + Thiamine diphosphate in the cytosol. alpha,beta-Dihydroxyethyl-TPP:formaldehyde glycolaldehydetransferase, encoded by WP_005960267.1 or WP_005962585.1.
- formaldehyde + D-xylulose 5-phosphate(2-) <=> glycerone + Glyceraldehyde 3-phosphate in the cytosol. D-Xylulose-5-phosphate:formaldehyde glycolaldehydetransferase, encoded by WP_005960267.1 or WP_005962585.1.
Subsystem: Methane metabolism

- Farnesyl diphosphate <=> alpha-Farnesene + Diphosphate in the cytosol. (2E,6E)-farnesyl-diphosphate diphosphate-lyase(alpha-farnesene-forming), encoded by HMPREF1127_RS02345 or WP_005960546.1.
Subsystem: Squalene and cholesterol synthesis

- L-Glutamate 5-semialdehyde => 1-Pyrroline-5-carboxylate + H2O + H+ in the cytosol. L-Glutamate 5-Semialdehyde Dehydratase (Spontaneous), no gene assigned.
Subsystem: Urea cycle

- D-Galactarate => 5-Dehydro-4-deoxy-D-glucarate + H2O in the cytosol. galactarate dehydratase (EC 4.2.1.42), encoded by WP_005960644.1 or HMPREF1127_RS03215 or WP_005961424.1 or HMPREF1127_RS05310.
- L-gulono-1,4-lactone + H2O <=> L-gulonate + H+ in the cytosol. L-Gulono-1,4-lactone lactonohydrolase, encoded by WP_005956340.1.
Subsystem: Ascorbate and aldarate metabolism

- L-Glutamyl-tRNA(Glu) + H+ + NADPH => L-Glutamate 1-semialdehyde + NADP+ + tRNA (Glu) in the cytosol. glutamyl-tRNA reductase (EC 1.2.1.70), encoded by HMPREF1127_RS06040 or WP_005958261.1.
- ATP + L-glutamate + tRNA (Glu) => AMP + L-Glutamyl-tRNA(Glu) + Diphosphate in the cytosol. Glutamyl-tRNA synthetase (EC 6.1.1.17), encoded by HMPREF1127_RS10730.
Subsystem: tRNA Charging

- GTP + H2O => 7,8-dihydroneopterin 3-triphosphate(4-) + Formate + H+ in the cytosol. GTP Cyclohydrolase I (EC 3.5.4.16), encoded by 1161424.3.1235_1.peg or 1161424.3.348_1.peg.
Subsystem: Tetrahydrobiopterin metabolism

- H2O + NAD+ + Ammonium <=> 2 H+ + Hydroxylamine + NADH in the cytosol. NADH:hydroxylamine oxidoreductase, encoded by HMPREF1127_RS02940 or WP_005960637.1.
Subsystem: Nitrogen metabolism

- 2-Hydroxy-6-oxo-7-methylocta-2,4-dienoate + H2O <=> H+ + Isobutyrate, 2-Methylpropanoate + 2-Oxopent-4-enoate in the cytosol. 2-Hydroxy-6-oxo-7-methylocta-2,4-dienoate acylhydrolase, encoded by HMPREF1127_RS07810.
- Acetate + H+ + 2-Oxopent-4-enoate <=> 2-Hydroxy-6-oxo-hept-2,4-dienoate + H2O in the cytosol. 2-hydroxymuconic semi-aldehyde (m-xylene), encoded by HMPREF1127_RS07810.
Subsystem: Xylene degradation

- 5(S)-HPETE(1-) + 2 Reduced glutathione => 5(S)-HETE + Oxidized glutathione + H2O in the cytosol. Glutathione Peroxidase (EC 1.11.1.9), encoded by WP_005955804.1.
Subsystem: Arachidonic acid metabolism

- H2O + Isochorismate => 2,3-Dihydro-2,3-dihydroxybenzoate + Pyruvate in the cytosol. isochorismatase (EC 3.3.2.1), encoded by WP_035899621.1.
- Isochorismate => Pyruvate + Salicylic acid, o-Hydroxybenzoic acid in the cytosol. Isochorismate pyruvate-lyase (salicylate-forming) (EC 4.1.99.-), encoded by WP_005964388.1 or HMPREF1127_RS09595.
Subsystem: Biosynthesis of siderophore group nonribosomal peptides

- L-cysteate(1-) + H+ => CO2 + Taurine in the cytosol. 3-Sulfoalanine Carboxy-Lyase (EC 4.1.1.15, 4.1.1.29), encoded by WP_005963810.1 or HMPREF1127_RS08640.
Subsystem: Taurine and hypotaurine metabolism

- Protein serine <=> [Protein]-D-serine in the cytosol. [Protein]-L-serine epimerase, encoded by HMPREF1127_RS05690 or WP_009006189.1.
- ATP + Protein histidine => ADP + H+ + Protein N-pros-phosphohistidine in the cytosol. ATP:protein-L-histidine N(pi)-phosphotransferase, encoded by WP_005962791.1 or HMPREF1127_RS06250.
Subsystem: Histone phosphorylation

- cis-2-Methyl-5-isopropylhexa-2,5-dienal + H2O + NAD+ <=> cis-2-Methyl-5-isopropylhexa-2,5-dienoic acid + 2 H+ + NADH in the cytosol. cis-2-Methyl-5-isopropylhexa-2,5-dienal dehydrogenase, encoded by HMPREF1127_RS09910 or WP_005964545.1.
- H2O + NAD+ + trans-2-Methyl-5-isopropylhexa-2,5-dienal <=> 2 H+ + NADH + trans-2-Methyl-5-isopropylhexa-2,5-dienoic acid in the cytosol. trans-2-Methyl-5-isopropylhexa-2,5-dienal dehydrogenase, encoded by HMPREF1127_RS09910 or WP_005964545.1.
Subsystem: Limonene and pinene degradation

- H+ + Oxaloacetate => CO2 + Pyruvate in the cytosol. Oxaloacetate Decarboxylase (EC 1.1.1.38, 1.1.1.40, 4.1.1.-, 4.1.1.3), encoded by HMPREF1127_RS07285 or (HMPREF1127_RS06740 or HMPREF1127_RS07270).
- ATP + D-glycerate => 3-Phospho-D-glycerate + ADP + H+ in the cytosol. ATP:(R)-Glycerate 3-Phosphotransferase Ec:2.7.1.31, encoded by HMPREF1127_RS00460 or WP_005959363.1.
Subsystem: Unassigned

- ATP + CoA + H+ + oxalate(2-) <=> AMP + oxalyl-CoA + Diphosphate in the cytosol. Oxalate:CoA ligase (AMP-forming) (EC 6.2.1.8), encoded by HMPREF1127_RS07880.
Subsystem: Oxalate metabolism

- (Z)-Phenylacetaldehyde oxime <=> Benzyl cyanide + H2O in the cytosol. (Z)-phenylacetaldehyde-oxime hydro-lyase, encoded by WP_005964454.1 or HMPREF1127_RS08215 or WP_005963715.1 or HMPREF1127_RS09490.
Subsystem: Cyanoamino acid metabolism

- H2O + Diphosphate => H+ + 2 phosphate in the cytosol. Inorganic Diphosphatase (EC 3.6.1.1), encoded by HMPREF1127_RS04685 or WP_005961216.1.
Subsystem: Oxidative phosphorylation

- choloyl-CoA(4-) + H2O => Cholate + CoA + H+ in the cytosol. Palmitoyl Coenzyme A Hydrolase, encoded by HMPREF1127_RS02740.
- NAD+ + 5beta-cholestane-3alpha,7alpha,26-triol <=> H+ + NADH + 3alpha,7alpha-dihydroxy-5beta-cholestan-26-al in the cytosol. Alcohol Dehydrogenase Bile Acid Biosynthesis, encoded by HMPREF1127_RS00585.
Subsystem: Bile acid synthesis

- 1,2-Dehydroreticulinium + NADPH <=> NADP+ + (R)-Reticuline in the cytosol. (R)-reticuline:NADP+ oxidoreductase, encoded by WP_005961229.1 or WP_005957930.1.
Subsystem: Isoquinoline alkaloid biosynthesis

- H2O + Sedoheptulose 1,7-bisphosphate => phosphate + Sedoheptulose 7-phosphate in the cytosol. Sedoheptulose 1,7-bisphosphate 1-phosphohydrolase, encoded by HMPREF1127_RS07575 or WP_005952482.1 or HMPREF1127_RS08805.
Subsystem: Carbon fixation in photosynthetic organisms

- H2O + Se-Adenosylselenohomocysteine => Adenosine + Selenohomocysteine in the cytosol. Se-Adenosylselenohomocysteine Hydrolase (EC 3.3.1.1), encoded by WP_035899621.1.
Subsystem: Selenoamino acid metabolism

- Hydrogen peroxide + Reduced thioredoxin => 2 H2O + Oxidized thioredoxin in the cytosol. hydrogen peroxide reductase (thioredoxin) (EC 1.11.1.7), encoded by HMPREF1127_RS01715 or HMPREF1127_RS00880.
Subsystem: ROS detoxification

- ATP + Dephospho-CoA + H+ <=> Adenine + 2-(5-triphosphoribosyl)-3-dephospho-CoA in the cytosol. triphosphoribosyl-dephospho-CoA synthase, encoded by HMPREF1127_RS02085 or WP_005960498.1.
- H2O + Peptide-L-methionine + Oxidized thioredoxin <=> Peptide-L-methionine (R)-S-oxide + Reduced thioredoxin in the cytosol. Peptide-methionine thioredoxin-disulfide S-oxidoreductase, encoded by WP_005964563.1 or HMPREF1127_RS10230.
Subsystem: Others